UMP biosynthesis via de novo pathway in Nocardioides terrae

Class: Pyrimidine metabolism. Proteins placed by automatic annotation (unreviewed entries).

Sub-pathway: (S)-dihydroorotate from bicarbonate
Step 1 of 3: carbamoyl-phosphate synthase (glutamine-hydrolyzing) (EC 6.3.5.5); glutaminase (EC 3.5.1.2). Genes: carA (SAMN04487968_11191, A0A1I1M5X5)
  hydrogencarbonate + L-glutamine + 2 ATP + H2O = carbamoyl phosphate + L-glutamate + 2 ADP + phosphate + 2 H(+) [RHEA:18633]
  L-glutamine + H2O = L-glutamate + NH4(+) [RHEA:15889]
Step 1 of 3: carbamoyl-phosphate synthase (glutamine-hydrolyzing) (EC 6.3.5.5); carbamoyl-phosphate synthase (ammonia) (EC 6.3.4.16). Genes: carB (SAMN04487968_11192, A0A1I1LZS0)
  hydrogencarbonate + L-glutamine + 2 ATP + H2O = carbamoyl phosphate + L-glutamate + 2 ADP + phosphate + 2 H(+) [RHEA:18633]
  hydrogencarbonate + NH4(+) + 2 ATP = carbamoyl phosphate + 2 ADP + phosphate + 2 H(+) [RHEA:18029]
Step 2 of 3: aspartate carbamoyltransferase (EC 2.1.3.2). Genes: pyrB (SAMN04487968_11186, A0A1I1LZE6)
  carbamoyl phosphate + L-aspartate = N-carbamoyl-L-aspartate + phosphate + H(+) [RHEA:20013]
Step 3 of 3: dihydroorotase (EC 3.5.2.3). Genes: pyrC (SAMN04487968_11187, A0A1I1M080)
  (S)-dihydroorotate + H2O = N-carbamoyl-L-aspartate + H(+) [RHEA:24296]

Sub-pathway: orotate from (S)-dihydroorotate (quinone route)
Step 1 of 1: dihydroorotate dehydrogenase (quinone) (EC 1.3.5.2). Genes: pyrD (SAMN04487968_11193, A0A1I1M624)
  (S)-dihydroorotate + a quinone = orotate + a quinol [RHEA:30187]

Sub-pathway: UMP from orotate
Step 1 of 2: orotate phosphoribosyltransferase (EC 2.4.2.10). Genes: pyrE (SAMN04487968_102192, A0A1I1EQT7)
  orotidine 5'-phosphate + diphosphate = orotate + 5-phospho-alpha-D-ribose 1-diphosphate [RHEA:10380]
Step 2 of 2: orotidine-5'-phosphate decarboxylase (EC 4.1.1.23). Genes: pyrF (SAMN04487968_11194, A0A1I1M0P1)
  orotidine 5'-phosphate + H(+) = UMP + CO2 [RHEA:11596]
